# Glyoxylate and dicarboxylate metabolism - Hoeflea alexandrii
KEGG pathway hoax00630
Organism: Hoeflea alexandrii (Prokaryotes > Bacteria > Alphaproteobacteria > Hoeflea)
Genes are placed on KEGG's reference pathway by orthology. The organism may not use every step.
Only part of this genome's gene assignments is listed here.
Class: Metabolism > Carbohydrate metabolism

## Propanoyl-CoA metabolism, propanoyl-CoA => succinyl-CoA (module M00741, partly present)
Step 1: Propanoyl-CoA => (S)-Methylmalonyl-CoA. ATP + Propanoyl-CoA + HCO3- <=> ADP + Orthophosphate + (S)-Methylmalonyl-CoA (R01859, EC 6.4.1.3). Catalysed by propionyl-CoA carboxylase alpha subunit: ABWH89_00730; propionyl-CoA carboxylase beta subunit: ABWH89_00710.
Step 2: (S)-Methylmalonyl-CoA => (R)-Methylmalonyl-CoA. Reaction R02765.
Step 3: (R)-Methylmalonyl-CoA <=> Succinyl-CoA (R00833, EC 5.4.99.2). Catalysed by methylmalonyl-CoA mutase: scpA (ABWH89_00735).

## Further reactions
* Acetyl-CoA => Acetoacetyl-CoA. 2 Acetyl-CoA <=> CoA + Acetoacetyl-CoA (R00238, EC 2.3.1.9). Catalysed by acetyl-CoA C-acetyltransferase: ABWH89_04625, ABWH89_18960.
* 2-Phosphoglycolate => Glycolate. 2-Phosphoglycolate + H2O <=> Glycolate + Orthophosphate (R01334, EC 3.1.3.18). Catalysed by phosphoglycolate phosphatase: ABWH89_13320.
* Glycolate + Oxygen <=> Glyoxylate + Hydrogen peroxide (R00475, EC 1.1.3.15). Catalysed by glycolate dehydrogenase FAD-binding subunit: glcE (ABWH89_21535); glycolate dehydrogenase iron-sulfur subunit: glcF (ABWH89_21525).
* Glycine => L-Serine. 5,10-Methylenetetrahydrofolate + Glycine + H2O <=> Tetrahydrofolate + L-Serine (R00945, EC 2.1.2.1). Catalysed by glycine hydroxymethyltransferase: glyA (ABWH89_17475).
* Glycine => Ammonia. Glycine + Tetrahydrofolate + NAD+ <=> 5,10-Methylenetetrahydrofolate + Ammonia + CO2 + NADH + H+ (R01221, EC 1.4.1.27). Catalysed by glycine cleavage system P protein (glycine dehydrogenase): gcvP (ABWH89_22595); glycine cleavage system P protein (glycine dehydrogenase) subunit 1: gcvPA (ABWH89_01045); dihydrolipoyl dehydrogenase: lpdA (ABWH89_04160), lpdA (ABWH89_15800); glycine cleavage system T protein (aminomethyltransferase): gcvT (ABWH89_22585); glycine cleavage system H protein: gcvH (ABWH89_22590).
* Citrate <=> cis-Aconitate. Citrate <=> cis-Aconitate + H2O (R01325, EC 4.2.1.3). Catalysed by aconitate hydratase A / 2-methylisocitrate dehydratase: acnA (ABWH89_03855), acnA (ABWH89_05800).
* cis-Aconitate <=> Isocitrate. Isocitrate <=> cis-Aconitate + H2O (R01900, EC 4.2.1.3). Catalysed by aconitate hydratase A / 2-methylisocitrate dehydratase: acnA.
* Isocitrate => Glyoxylate. Isocitrate <=> Succinate + Glyoxylate (R00479, EC 4.1.3.1). Catalysed by isocitrate/methylisocitrate lyase: aceA (ABWH89_22710).
* Formate <=> CO2. Formate + NAD+ <=> H+ + CO2 + NADH (R00519, EC 1.17.1.9). Catalysed by formate dehydrogenase major subunit: fdhF (ABWH89_15665).
* Glycolate => Glyoxylate. Glycolate + Acceptor <=> Glyoxylate + Reduced acceptor (R00476, EC 1.1.99.14). Catalysed by glycolate dehydrogenase FAD-binding subunit: glcE; glycolate dehydrogenase iron-sulfur subunit: glcF.
* L-Glutamate => L-Glutamine. ATP + L-Glutamate + Ammonia <=> ADP + Orthophosphate + L-Glutamine (R00253, EC 6.3.1.2). Catalysed by glutamine synthetase: ABWH89_22735.
* Acetate => Acetyl-CoA. ATP + Acetate + CoA <=> AMP + Diphosphate + Acetyl-CoA (R00235, EC 6.2.1.1). Catalysed by acetyl-CoA synthetase: ABWH89_05440.
* N-Formylderivatives => Formate. N-Formyl-L-glutamate + H2O <=> Formate + L-Glutamate (R00525, EC 3.5.1.68). Catalysed by N-formylglutamate deformylase: hutG (ABWH89_20965).
* N-Formylderivatives => Formate. 10-Formyltetrahydrofolate + H2O <=> Formate + Tetrahydrofolate (R00944, EC 3.5.1.10). Catalysed by formyltetrahydrofolate deformylase: purU (ABWH89_21205).

## Modules complete in this genome
* Glycine cleavage system (M00621)
